Organism: Balaeniceps rex. Proteins placed by automatic annotation (unreviewed entries).

Sub-pathway: L-glutamate 5-semialdehyde from L-glutamate
Step 2 of 2: glutamate-5-semialdehyde dehydrogenase (EC 1.2.1.41); glutamate 5-kinase (EC 2.7.2.11). Genes: Aldh18a1 (BALREX_R08200, A0A7L2UHT8)
  L-glutamate 5-semialdehyde + phosphate + NADP(+) = L-glutamyl 5-phosphate + NADPH + H(+) [RHEA:19541]
  L-glutamate + ATP = L-glutamyl 5-phosphate + ADP [RHEA:14877]

Sub-pathway: L-proline from L-glutamate 5-semialdehyde
Step 1 of 1: pyrroline-5-carboxylate reductase (EC 1.5.1.2). Genes: Pycr2 (BALREX_R07643, A0A7L2UFZ1)
  L-proline + NAD(+) = (S)-1-pyrroline-5-carboxylate + NADH + 2 H(+) [RHEA:14105]
  L-proline + NADP(+) = (S)-1-pyrroline-5-carboxylate + NADPH + 2 H(+) [RHEA:14109]
Step 1 of 1: pyrroline-5-carboxylate reductase (EC 1.5.1.2). Genes: Pycr3 (BALREX_R10261, A0A7L2UDP2)
  L-proline + NADP(+) = (S)-1-pyrroline-5-carboxylate + NADPH + 2 H(+) [RHEA:14109]
  L-proline + NAD(+) = (S)-1-pyrroline-5-carboxylate + NADH + 2 H(+) [RHEA:14105]

Pathway: L-proline biosynthesis (amino-acid biosynthesis) in Balaeniceps rex.
